# Riboflavin metabolism - Legionella fallonii
KEGG pathway lfa00740
Organism: Legionella fallonii (Prokaryotes > Bacteria > other Gammaproteobacteria > Legionella)
The steps and any description are KEGG's general ones. This genome's genes are matched to them by orthology.
Class: Metabolism > Metabolism of cofactors and vitamins

Riboflavin biosynthesis, plants and bacteria, GTP => riboflavin/FMN/FAD (module M00125, partly present)
1) GTP => 2,5-Diamino-6-(5-phospho-D-ribosylamino)pyrimidin-4(3H)-one. GTP + 4 H2O <=> Formate + 2,5-Diamino-6-(5-phospho-D-ribosylamino)pyrimidin-4(3H)-one + 2 Orthophosphate (R00425, EC 3.5.4.25). Catalysed by 3,4-dihydroxy 2-butanone 4-phosphate synthase / GTP cyclohydrolase II: ribBA (LFA_1120).
2) 2,5-Diamino-6-(5-phospho-D-ribosylamino)pyrimidin-4(3H)-one => 5-Amino-6-(5'-phosphoribosylamino)uracil. 2,5-Diamino-6-(5-phospho-D-ribosylamino)pyrimidin-4(3H)-one + H2O <=> 5-Amino-6-(5'-phosphoribosylamino)uracil + Ammonia (R03459, EC 3.5.4.26). Catalysed by diaminohydroxyphosphoribosylaminopyrimidine deaminase / 5-amino-6-(5-phosphoribosylamino)uracil reductase: ribD (LFA_1118).
3) 5-Amino-6-(5'-phosphoribosylamino)uracil => 5-Amino-6-(5'-phospho-D-ribitylamino)uracil. 5-Amino-6-(5'-phospho-D-ribitylamino)uracil + NADP+ <=> 5-Amino-6-(5'-phosphoribosylamino)uracil + NADPH + H+ (R03458, EC 1.1.1.193). Catalysed by diaminohydroxyphosphoribosylaminopyrimidine deaminase / 5-amino-6-(5-phosphoribosylamino)uracil reductase: ribD.
4) 5-Amino-6-(5'-phospho-D-ribitylamino)uracil => 5-Amino-6-(1-D-ribitylamino)uracil. Reaction R07280. No gene is listed for this step.
5) New starting compound: D-Ribulose 5-phosphate => L-3,4-Dihydroxybutan-2-one 4-phosphate. D-Ribulose 5-phosphate <=> L-3,4-Dihydroxybutan-2-one 4-phosphate + Formate (R07281, EC 4.1.99.12). Catalysed by 3,4-dihydroxy 2-butanone 4-phosphate synthase / GTP cyclohydrolase II: ribBA.
6) 5-Amino-6-(1-D-ribitylamino)uracil + L-3,4-Dihydroxybutan-2-one 4-phosphate => 6,7-Dimethyl-8-(D-ribityl)lumazine. 5-Amino-6-(1-D-ribitylamino)uracil + L-3,4-Dihydroxybutan-2-one 4-phosphate <=> 6,7-Dimethyl-8-(D-ribityl)lumazine + 2 H2O + Orthophosphate (R04457, EC 2.5.1.78). Catalysed by 6,7-dimethyl-8-ribityllumazine synthase: ribE (LFA_1121).
7) 6,7-Dimethyl-8-(D-ribityl)lumazine => Riboflavin. 2 6,7-Dimethyl-8-(D-ribityl)lumazine <=> Riboflavin + 5-Amino-6-(1-D-ribitylamino)uracil (R00066, EC 2.5.1.9). Catalysed by riboflavin synthase: ribE (LFA_1119).
8) Riboflavin => FMN. ATP + Riboflavin <=> ADP + FMN (R00549, EC 2.7.1.26). Catalysed by riboflavin kinase / FMN adenylyltransferase: ribF (LFA_1013).
9) FMN => FAD. ATP + FMN <=> Diphosphate + FAD (R00161, EC 2.7.7.2). Catalysed by riboflavin kinase / FMN adenylyltransferase: ribF.

Further reactions
- Dimethylallyl phosphate + Reduced FMN => Prenylated FMNH2. Dimethylallyl phosphate + Reduced FMN <=> Prenylated FMNH2 + Orthophosphate (R11225, EC 2.5.1.129). Catalysed by flavin prenyltransferase: ubiX (LFA_3614).
- Prenol => Dimethylallyl phosphate. Prenol + ATP <=> Dimethylallyl phosphate + ADP (R12897, EC 2.7.1.-). Catalysed by hydroxyethylthiazole kinase: thiM (LFA_0869), LFA_3466.
